Inorganic Ion Transport and Metabolism in Halolactibacillus alkaliphilus CGMCC 1 6843
Subsystem of EMBL GEMs Halolactibacillus alkaliphilus CGMCC 1 6843, a genome-scale metabolic model of Halolactibacillus alkaliphilus CGMCC 1 6843. It holds 25 reactions and 10 genes.
The model file names no subsystems; reactions are grouped by the subsystem or pathway that their identifiers have in BiGG, VMH, KEGG or MetaCyc, so a group may be only a fragment of its pathway.

1. Chloride transport out via proton antiport (2:1) (periplasm)
   H+ [cytosol] + 2 Chloride [periplasm] -> 2 Chloride [cytosol] + H+ [periplasm]
   Genes: WP_089798988.1

2. Iron (II) transport via ABC system (periplasm)
   ATP [cytosol] + H2O [cytosol] + Fe2+ [periplasm] -> ADP [cytosol] + Fe2+ [cytosol] + H+ [cytosol] + Phosphate [cytosol]
   Genes: WP_089800315.1

3. Iron (+2) transport in via permease (no H+)
   Fe2+ [periplasm] -> Fe2+ [cytosol]
   Genes: WP_089802811.1

4. Mercury (Hg+2) ABC transporter (periplasm)
   ATP [cytosol] + H2O [cytosol] + Hg2+ [cytosol] -> ADP [cytosol] + H+ [cytosol] + Phosphate [cytosol] + Hg2+ [periplasm]
   Genes: WP_089801410.1

5. Potassium transport in via proton symport (periplasm)
   H+ [periplasm] + Potassium [periplasm] -> H+ [cytosol] + Potassium [cytosol]
   Genes: WP_089801927.1

6. Magnesium (Mg+2) ABC transporter (ubtake, periplasm), EC 3.6.3.2
   ATP [cytosol] + H2O [cytosol] + Magnesium [periplasm] -> ADP [cytosol] + H+ [cytosol] + Magnesium [cytosol] + Phosphate [cytosol]
   Genes: WP_089801887.1 or WP_089803681.1

7. Sodium transport out via proton antiport (cytoplasm to periplasm)
   Sodium [cytosol] + H+ [periplasm] -> H+ [cytosol] + Sodium [periplasm]
   Genes: WP_089802173.1

8. Ammonia reversible transport (periplasm)
   Ammonium [periplasm] <-> Ammonium [cytosol]
   Genes: none (spontaneous)

9. Nickle (Ni+2) ABC transporter (periplasm), EC 3.6.3.24
   ATP [cytosol] + H2O [cytosol] + Nickel [cytosol] -> ADP [cytosol] + H+ [cytosol] + Phosphate [cytosol] + Nickel [periplasm]
   Genes: WP_089801410.1

10. Nickle (Ni+2) transport out via proton antiport (periplasm)
   Nickel [cytosol] + H+ [periplasm] -> H+ [cytosol] + Nickel [periplasm]
   Genes: WP_089801921.1

11. Nitrate transport in via nitrite antiport (periplasm)
   Nitrite [cytosol] + Nitrate [periplasm] -> Nitrate [cytosol] + Nitrite [periplasm]

12. Sulfate transport via ABC system (periplasm), EC 3.6.3.25
   ATP [cytosol] + H2O [cytosol] + Sulfate [periplasm] -> ADP [cytosol] + H+ [cytosol] + Phosphate [cytosol] + Sulfate [cytosol]

13. Cadmium (Cd+2) ABC transporter (periplasm), EC 3.6.3.46
   ATP [cytosol] + Cadmium [cytosol] + H2O [cytosol] -> ADP [cytosol] + H+ [cytosol] + Phosphate [cytosol] + Cadmium [periplasm]
   Genes: WP_089801410.1

14. Cadmium (+2) transport in via permease (no H+)
   Cadmium [periplasm] -> Cadmium [cytosol]
   Genes: WP_089802811.1

15. Cadmium (Cd+2) transport out via proton antiport (periplasm)
   Cadmium [cytosol] + H+ [periplasm] -> H+ [cytosol] + Cadmium [periplasm]
   Genes: WP_089801921.1

16. Cobalt (Co+2) ABC transporter (periplasm)
   ATP [cytosol] + Co2+ [cytosol] + H2O [cytosol] -> ADP [cytosol] + H+ [cytosol] + Phosphate [cytosol] + Co2+ [periplasm]
   Genes: WP_089799928.1 or WP_089801410.1

17. Cobalt transport in via permease (no H+)
   Co2+ [periplasm] -> Co2+ [cytosol]
   Genes: WP_089802811.1

18. Cobalt (Co+2) transport out via proton antiport (periplasm)
   Co2+ [cytosol] + H+ [periplasm] -> H+ [cytosol] + Co2+ [periplasm]
   Genes: WP_089801921.1

19. Copper (Cu+2) ABC transporter (periplasm), EC 3.6.3.4
   ATP [cytosol] + Cu2+ [cytosol] + H2O [cytosol] -> ADP [cytosol] + H+ [cytosol] + Phosphate [cytosol] + Cu2+ [periplasm]
   Genes: WP_089801410.1

20. Copper transport in via permease (no H+)
   Cu2+ [periplasm] -> Cu2+ [cytosol]
   Genes: WP_089802811.1

21. Manganese (Mn+2) transport out via proton antiport (periplasm)
   Mn2+ [cytosol] + H+ [periplasm] -> H+ [cytosol] + Mn2+ [periplasm]
   Genes: WP_089801921.1

22. Manganese transport in via permease (no H+)
   Mn2+ [periplasm] -> Mn2+ [cytosol]
   Genes: WP_089802811.1

23. Zinc (Zn+2) ABC transporter, efflux (periplasm), EC 3.6.3.5
   ATP [cytosol] + H2O [cytosol] + Zinc [cytosol] -> ADP [cytosol] + H+ [cytosol] + Phosphate [cytosol] + Zinc [periplasm]
   Genes: WP_089801410.1

24. Zinc transport in via permease (no H+)
   Zinc [periplasm] -> Zinc [cytosol]
   Genes: WP_089802811.1

25. Zinc (Zn+2) transport out via proton antiport (periplasm)
   Zinc [cytosol] + H+ [periplasm] -> H+ [cytosol] + Zinc [periplasm]
   Genes: WP_089801921.1